EMBL GEMs Actinophytocola xanthii 11 183: Anaplerotic Reactions
Organism: Actinophytocola xanthii 11 183
6 reactions and 7 genes.
The model file names no subsystems; reactions are grouped by the subsystem or pathway that their identifiers have in BiGG, VMH, KEGG or MetaCyc, so a group may be only a fragment of its pathway.

1. Malate synthase, EC 2.3.3.9
   Acetyl-CoA + Glyoxylate + H2O => CoA + H+ + L-Malate  (cytosol)
   Genes: WP_075128700.1

2. Malic enzyme (NAD), EC 1.1.1.39
   L-Malate + NAD+ => CO2 + NADH + Pyruvate  (cytosol)
   Genes: WP_075124006.1

3. Malic enzyme (NADP), EC 1.1.1.40
   L-Malate + NADP+ => CO2 + NADPH + Pyruvate  (cytosol)
   Genes: WP_075124006.1 or WP_075125224.1

4. Inorganic diphosphatase, EC 3.6.1.1
   H2O + Diphosphate => H+ + 2 Phosphate  (cytosol)
   Genes: WP_075127512.1 or WP_075127753.1 or WP_075130120.1

5. Inorganic triphosphatase, EC 3.6.1.25
   H2O + Inorganic triphosphate => H+ + Phosphate + Diphosphate  (cytosol)
   Genes: WP_075127512.1 or WP_075127753.1

6. Phosphoenolpyruvate carboxykinase, EC 4.1.1.49
   ATP + Oxaloacetate => ADP + CO2 + Phosphoenolpyruvate  (cytosol)
   Genes: WP_075124683.1